# Bacterial chemotaxis - Rhizorhabdus wittichii RW1
KEGG pathway swi02030
Organism: Rhizorhabdus wittichii RW1 (Prokaryotes > Bacteria > Alphaproteobacteria > Rhizorhabdus)
Derived from the reference map by orthology, which does not show that the pathway is active here.
Class: Cellular Processes > Cell motility

Chemotaxis is the process by which cells sense chemical gradients in their environment and then move towards more favorable conditions. In chemotaxis, events at the receptors control autophosphorylation of the CheA histidine kinase, and the phosphohistidine is the substrate for the response regulator CheY, which catalyzes the transfer of the phosphoryl group to a conserved aspartate. The resulting CheY-P can interact with the switch mechanism in the motor. This interaction causes a change in behavior, such as in direction or speed of rotation of flagella.

Interactions and regulation (reference wiring, genes placed by orthology):
* Swit_0065 [cheA] activates Swit_0067 [cheY]/Swit_3187 [cheY] and Swit_0068 [cheB]/Swit_3186 [cheB]/Swit_5355 [cheB] by phosphorylation.
* Swit_0068 [cheB]/Swit_3186 [cheB]/Swit_5355 [cheB] activates and inhibits Swit_3822 [mcp]/Swit_3980 [mcp] by demethylation.
* Swit_3822 [mcp]/Swit_3980 [mcp] activates the complex of Swit_0066 [cheW] + Swit_0065 [cheA].
* Swit_0067 [cheY]/Swit_3187 [cheY] acts indirectly on the complex of Swit_1459 [fliN] + Swit_1458 [fliM] + Swit_1288 [fliG].
* The complex of Swit_1459 [fliN] + Swit_1458 [fliM] + Swit_1288 [fliG] acts indirectly on the complex of Swit_1260 [motA]/Swit_1272 [motA] + Swit_1259 [motB].
* Swit_0069 [cheR]/Swit_5354 [cheR] activates and inhibits Swit_3822 [mcp]/Swit_3980 [mcp] by methylation.
* Swit_1459 [fliN] inhibits Swit_0067 [cheY]/Swit_3187 [cheY] by dephosphorylation.

Genes:
* Swit_3822: methyl-accepting chemotaxis sensory transducer [K03406]
* Swit_3980: methyl-accepting chemotaxis sensory transducer [K03406]
* Swit_0065: CheA signal transduction histidine kinase [K03407; EC 2.7.13.3]
* Swit_0066: CheW protein [K03408]
* Swit_0067: response regulator receiver protein [K03413]
* Swit_3187: response regulator receiver protein [K03413]
* Swit_0068: response regulator receiver modulated CheB methylesterase [K03412; EC 3.1.1.61, 3.5.1.44]
* Swit_3186: response regulator receiver modulated CheB methylesterase [K03412; EC 3.1.1.61, 3.5.1.44]
* Swit_5355: CheB methylesterase [K03412; EC 3.1.1.61, 3.5.1.44]
* Swit_0069: MCP methyltransferase, CheR-type [K00575; EC 2.1.1.80]
* Swit_5354: MCP methyltransferase, CheR-type [K00575; EC 2.1.1.80]
* Swit_1288: flagellar motor switch protein FliG [K02410]
* Swit_1458: flagellar motor switch protein FliM [K02416]
* Swit_1459: flagellar motor switch protein FliN [K02417]
* Swit_1260: Flagellar motor component-like protein [K02556]
* Swit_1272: MotA/TolQ/ExbB proton channel [K02556]
* Swit_1259: OmpA/MotB domain protein [K02557]

Compounds on the reference map, across all species:
L-Aspartate; Dipeptide; D-Ribose; D-Galactose; Maltose; Serine

Related pathways:
* Flagellar assembly
